# Nup205
Organism: Rattus norvegicus (translated from human by orthology)
Evidence: text mining, prediction, high-throughput screens or automatic expansion of pathway diagrams; not curated as such by hand
Identifier: A0A8I5ZJ67

Text-mined or predicted regulation:
Transcription factors without a cited paper, each regulates transcription of Nup205: A0A8I5ZMQ8, Ets1, Fos, Foxa1, Hnf4a, Mitf, Tfap2c [PAZAR, DoRothEA confidence D]; A0A8I5ZPH2, A6K0R2, Gtf2b, Satb1 [ReMap, DoRothEA confidence D]; Max, Myc [ENCODE-proximal]